1D-myo-inositol hexakisphosphate biosynthesis IV (Dictyostelium) in Chrysoparadoxa australica
Subsystem of phaeogem Chrysoparadoxa australica, a genome-scale metabolic model of Chrysoparadoxa australica. It holds 4 reactions and 9 genes.

1. 1D-myo-inositol-3-phosphate lyase (isomerizing) (MYO-INOSITOL-1-PHOSPHATE-SYNTHASE-RXN)
   D-glucopyranose 6-phosphate → 1D-myo-inositol 3-monophosphate  (cytosol)
   Genes: (C_australica_Contig_175_9_1) or (C_australica_Contig_520_2_1) or (C_australica_Contig_15961_1_1)

2. RXN-10984
   D-myo-inositol (3,4,6)-trisphosphate + ATP → D-myo-inositol (1,3,4,6)-tetrakisphosphate + ADP + H+  (cytosol)
   Genes: C_australica_Contig_1230_2_2

3. ATP:1D-myo-inositol-1,3,4,6-tetrakisphosphate 5-phosphotransferase (2.7.1.140-RXN)
   D-myo-inositol (1,3,4,6)-tetrakisphosphate + ATP → H+ + D-myo-inositol 1,3,4,5,6-pentakisphosphate + ADP  (cytosol)
   Genes: C_australica_Contig_358_2_1 and C_australica_Contig_8_3_4

4. ATP:1D-myo-inositol 1,3,4,5,6-pentakisphosphate 2-phosphotransferase (RXN-7163)
   ATP + D-myo-inositol 1,3,4,5,6-pentakisphosphate → ADP + phytate + H+  (cytosol)
   Genes: (C_australica_Contig_1825_2_1) or (C_australica_Contig_800_6_1) or (C_australica_Contig_124_1_1)

Genes: C_australica_Contig_358_2_1, C_australica_Contig_8_3_4, C_australica_Contig_175_9_1, C_australica_Contig_520_2_1, C_australica_Contig_15961_1_1, C_australica_Contig_1230_2_2, C_australica_Contig_1825_2_1, C_australica_Contig_800_6_1, C_australica_Contig_124_1_1